IMP biosynthesis via de novo pathway in Mycobacterium simiae

Class: Purine metabolism. Proteins placed by automatic annotation (unreviewed entries).

Sub-pathway: IMP from 5-formamido-1-(5-phospho-D-ribosyl)imidazole-4-carboxamide
Step 1 of 1: IMP cyclohydrolase (EC 3.5.4.10); phosphoribosylaminoimidazolecarboxamide formyltransferase (EC 2.1.2.3). Genes: purH (B5M45_07175, A0A1X0YC55), purH (F0Q45_03620, A0A5B1BU78)
  IMP + H2O = 5-formamido-1-(5-phospho-D-ribosyl)imidazole-4-carboxamide [RHEA:18445]
  (6R)-10-formyltetrahydrofolate + 5-amino-1-(5-phospho-beta-D-ribosyl)imidazole-4-carboxamide = 5-formamido-1-(5-phospho-D-ribosyl)imidazole-4-carboxamide + (6S)-5,6,7,8-tetrahydrofolate [RHEA:22192]

Sub-pathway: N(1)-(5-phospho-D-ribosyl)glycinamide from 5-phospho-alpha-D-ribose 1-diphosphate
Step 1 of 2: amidophosphoribosyltransferase (EC 2.4.2.14). Genes: purF (B5M45_25045, A0A1X0XS01), purF (F0Q45_19595, A0A5B1BL77)
  5-phospho-beta-D-ribosylamine + L-glutamate + diphosphate = 5-phospho-alpha-D-ribose 1-diphosphate + L-glutamine + H2O [RHEA:14905]
Step 2 of 2: phosphoribosylamine--glycine ligase (EC 6.3.4.13). Genes: purD (B5M45_25270, A0A1X0XS00), purD (F0Q45_19625, A0A5B1BMY2)
  5-phospho-beta-D-ribosylamine + glycine + ATP = N(1)-(5-phospho-beta-D-ribosyl)glycinamide + ADP + phosphate + H(+) [RHEA:17453]

Sub-pathway: N(2)-formyl-N(1)-(5-phospho-D-ribosyl)glycinamide from N(1)-(5-phospho-D-ribosyl)glycinamide (10-formyl THF route)
Step 1 of 1: phosphoribosylglycinamide formyltransferase 1 (EC 2.1.2.2). Genes: purN (B5M45_07180, A0A1X0YCF6), purN (F0Q45_03615, A0A5B1BU80)
  N(1)-(5-phospho-beta-D-ribosyl)glycinamide + (6R)-10-formyltetrahydrofolate = N(2)-formyl-N(1)-(5-phospho-beta-D-ribosyl)glycinamide + (6S)-5,6,7,8-tetrahydrofolate + H(+) [RHEA:15053]

Sub-pathway: 5-amino-1-(5-phospho-D-ribosyl)imidazole from N(2)-formyl-N(1)-(5-phospho-D-ribosyl)glycinamide
Step 1 of 2: phosphoribosylformylglycinamidine synthase (EC 6.3.5.3). Genes: purS (B5M45_25180, A0A1X0XS17), purL (B5M45_25060, A0A1X0XSG2), purS (F0Q45_14740, A0A5B1BLD2), purL (F0Q45_19555, A0A5B1BNQ0)
  N(2)-formyl-N(1)-(5-phospho-beta-D-ribosyl)glycinamide + L-glutamine + ATP + H2O = 2-formamido-N(1)-(5-O-phospho-beta-D-ribosyl)acetamidine + L-glutamate + ADP + phosphate + H(+) [RHEA:17129]
Step 1 of 2: phosphoribosylformylglycinamidine synthase (EC 6.3.5.3); glutaminase (EC 3.5.1.2). Genes: purQ (B5M45_25175, A0A1X0XS08), purQ (F0Q45_14735, A0A5B1BM42)
  N(2)-formyl-N(1)-(5-phospho-beta-D-ribosyl)glycinamide + L-glutamine + ATP + H2O = 2-formamido-N(1)-(5-O-phospho-beta-D-ribosyl)acetamidine + L-glutamate + ADP + phosphate + H(+) [RHEA:17129]
  L-glutamine + H2O = L-glutamate + NH4(+) [RHEA:15889]
Step 2 of 2: phosphoribosylformylglycinamidine cyclo-ligase (EC 6.3.3.1). Genes: purM (B5M45_25040, A0A1X0XRY8), purM (F0Q45_19600, A0A5B1BJR8)
  2-formamido-N(1)-(5-O-phospho-beta-D-ribosyl)acetamidine + ATP = 5-amino-1-(5-phospho-beta-D-ribosyl)imidazole + ADP + phosphate + H(+) [RHEA:23032]

Sub-pathway: 5-amino-1-(5-phospho-D-ribosyl)imidazole-4-carboxylate from 5-amino-1-(5-phospho-D-ribosyl)imidazole (N5-CAIR route)
Step 1 of 2: 5-(carboxyamino)imidazole ribonucleotide synthase (EC 6.3.4.18). Genes: purK (B5M45_10155, A0A1X0Y8F2), purK (F0Q45_24110, A0A5B1BA75)
  5-amino-1-(5-phospho-beta-D-ribosyl)imidazole + hydrogencarbonate + ATP = 5-carboxyamino-1-(5-phospho-D-ribosyl)imidazole + ADP + phosphate + 2 H(+) [RHEA:19317]
Step 2 of 2: 5-(carboxyamino)imidazole ribonucleotide mutase (EC 5.4.99.18). Genes: purE (B5M45_10150, A0A1X0Y8J2), purE (F0Q45_24105, A0A5B1BDR3)
  5-carboxyamino-1-(5-phospho-D-ribosyl)imidazole + H(+) = 5-amino-1-(5-phospho-D-ribosyl)imidazole-4-carboxylate [RHEA:13193]

Sub-pathway: 5-amino-1-(5-phospho-D-ribosyl)imidazole-4-carboxamide from 5-amino-1-(5-phospho-D-ribosyl)imidazole-4-carboxylate
Step 1 of 2: phosphoribosylaminoimidazolesuccinocarboxamide synthase (EC 6.3.2.6). Genes: purC (B5M45_25230, A0A1X0XS20), purC (F0Q45_14795, A0A5B1BLG3)
  5-amino-1-(5-phospho-D-ribosyl)imidazole-4-carboxylate + L-aspartate + ATP = (2S)-2-[5-amino-1-(5-phospho-beta-D-ribosyl)imidazole-4-carboxamido]succinate + ADP + phosphate + 2 H(+) [RHEA:22628]
Step 2 of 2: adenylosuccinate lyase (EC 4.3.2.2). Genes: F0Q45_14810 (A0A5B1BQ01)
  N(6)-(1,2-dicarboxyethyl)-AMP = fumarate + AMP [RHEA:16853]
  (2S)-2-[5-amino-1-(5-phospho-beta-D-ribosyl)imidazole-4-carboxamido]succinate = 5-amino-1-(5-phospho-beta-D-ribosyl)imidazole-4-carboxamide + fumarate [RHEA:23920]
Step 2 of 2: adenylosuccinate lyase (EC 4.3.2.2). Genes: B5M45_25245 (A0A1X0XS26)
  (2S)-2-[5-amino-1-(5-phospho-beta-D-ribosyl)imidazole-4-carboxamido]succinate = 5-amino-1-(5-phospho-beta-D-ribosyl)imidazole-4-carboxamide + fumarate [RHEA:23920]
  N(6)-(1,2-dicarboxyethyl)-AMP = fumarate + AMP [RHEA:16853]

Sub-pathway: formate from 10-formyl-5,6,7,8-tetrahydrofolate
Step 1 of 1: formyltetrahydrofolate deformylase (EC 3.5.1.10). Genes: purU (F0Q45_22750, A0A5B1BHY6)
  (6R)-10-formyltetrahydrofolate + H2O = (6S)-5,6,7,8-tetrahydrofolate + formate + H(+) [RHEA:19833]
